# Ribosome biogenesis in eukaryotes - Vitreoscilla filiformis
KEGG pathway vff03008
Organism: Vitreoscilla filiformis (Prokaryotes > Bacteria > Betaproteobacteria > Vitreoscilla)
Genes are placed on KEGG's reference pathway by orthology. The organism may not use every step.
Class: Genetic Information Processing > Translation

Genes
* VITFI_CDS0456: Ribonuclease III [K03685; EC 3.1.26.3]
* VITFI_CDS2520: oligoribonuclease [K13288; EC 3.1.-.-]
